A KEGG organism pathway
Organism: Corynebacterium guangdongense (Prokaryotes > Bacteria > Actinomycetota > Corynebacterium)
Genes are placed on KEGG's reference pathway by orthology. The organism may not use every step.

Reactions
- UDP-glucose => UDP-glucuronate. UDP-glucose + H2O + 2 NAD+ <=> UDP-glucuronate + 2 NADH + 2 H+ (R00286, EC 1.1.1.22). Catalysed by UDPglucose 6-dehydrogenase: tuaD (CGUA_12200).
- D-Glucuronolactone <=> D-Glucarate. D-Glucuronolactone + NAD+ + 2 H2O <=> D-Glucarate + NADH + H+ (R02957, EC 1.2.1.3). Catalysed by aldehyde dehydrogenase (NAD+): yfmT1 (CGUA_09380), geoB (CGUA_10395).
- 2,5-Dioxopentanoate <=> 2-Oxoglutarate. 2,5-Dioxopentanoate + NADP+ + H2O <=> 2-Oxoglutarate + NADPH + H+ (R00264, EC 1.2.1.3). Catalysed by aldehyde dehydrogenase (NAD+): yfmT1, geoB.

The pathway described above: Ascorbate and aldarate metabolism - Corynebacterium guangdongense
KEGG pathway cgf00053
Class: Metabolism > Carbohydrate metabolism
